Glycine biosynthesis in Streptomyces stelliscabiei

Class: Amino-acid biosynthesis. Proteins placed by automatic annotation (unreviewed entries).

Sub-pathway: glycine from L-serine
Step 1 of 1: glycine hydroxymethyltransferase (EC 2.1.2.1). Genes: glyA (H4687_005666, A0A8I0P929), glyA (H4687_006417, A0A8I0PES4), glyA (H4687_006539, A0A8I0TSS9)
  (6R)-5,10-methylene-5,6,7,8-tetrahydrofolate + glycine + H2O = (6S)-5,6,7,8-tetrahydrofolate + L-serine [RHEA:15481]
